# Cobalamin transport and metabolism - Anaerosinus gibii
KEGG pathway sgbi04980
Organism: Anaerosinus gibii (Prokaryotes > Bacteria > other Bacillota > Anaerosinus)
Derived from the reference map by orthology, which does not show that the pathway is active here.
Only part of this genome's gene assignments is listed here.
Class: Organismal Systems > Digestive system

[Interactions and regulation (reference wiring, genes placed by orthology)]
* P3F81_06690 [MMAB] activates Cob(II)alamin by binding.
* Cobamide coenzyme activates scpA/P3F81_07890 [MUT].
* Cobamide coenzyme binds meaB.
* meaB binds scpA/P3F81_07890 [MUT].

[Genes]
* P3F81_12815: homocysteine S-methyltransferase family protein [K00548; EC 2.1.1.13]
* P3F81_06690: cob(I)yrinic acid a,c-diamide adenosyltransferase [K00798; EC 2.5.1.17]
* scpA (P3F81_07885): methylmalonyl-CoA mutase [K01847; EC 5.4.99.2]
* P3F81_07890: methylmalonyl-CoA mutase family protein [K01847; EC 5.4.99.2]
* meaB (P3F81_03490): GTPase [K07588; EC 3.6.5.-]
* meaB (P3F81_07880): GTPase [K07588; EC 3.6.5.-]
